# Vesicle trafficking > Golgi-ER retrograde trafficking > vesicle tethering > COG tethering complex > component COG8

Organism: Anthoceros agrestis
Source: MapMan bin assignment (PLAZA 5.0)

Genes assigned to this bin (1):
- AagrBONN_evm.TU.Sc2ySwM_228.4615

Identifier: 22.2.3.1.8
Parent bin: Vesicle trafficking > Golgi-ER retrograde trafficking > vesicle tethering > COG tethering complex
